# Chromatin organisation > post-translational histone modification > histone acetylation > HD1-type histone deacetylase family > class-I histone deacetylase activities > SNL-HDA19 histone deacetylase complex > associated component HDC1

Organism: Manihot esculenta
Source: MapMan bin assignment (MapMan store resource 540)

Genes assigned to this bin (1):
- LOC110629456 (zinc finger CCCH domain-containing protein 13)

Identifier: 12.3.2.3.1.2.5
Parent bin: Chromatin organisation > post-translational histone modification > histone acetylation > HD1-type histone deacetylase family > class-I histone deacetylase activities > SNL-HDA19 histone deacetylase complex
